Organism: Dioscorea dumetorum
Source: MapMan bin assignment (PLAZA 5.0)

Genes assigned to this bin (5):
DDU550G0349, DDU659G0003, DDU171G0007, DDU743G0095, DDU169G0004

MapMan bin: RNA biosynthesis > RNA polymerase II-dependent transcription > transcription initiation > TFIIa basal transcription factor heterodimer > large subunit
Identifier: 15.3.3.1.1
Parent bin: RNA biosynthesis > RNA polymerase II-dependent transcription > transcription initiation > TFIIa basal transcription factor heterodimer
